Amino acid metabolism > biosynthesis > pyruvate family > pyruvate-derived amino acids > acetolactate synthase complex > catalytic subunit
Magnolia biondii, MapMan bin assignment (PLAZA 5.0)

Identifier: 4.1.3.2.1.1
Parent bin: Amino acid metabolism > biosynthesis > pyruvate family > pyruvate-derived amino acids > acetolactate synthase complex

Genes assigned to this bin (3):
- MBI16_g31470_MAGBIO
- MBI16_g26408_MAGBIO
- MBI07_g39450_MAGBIO
